One subsystem of AGORA2 Bradyrhizobium japonicum E109, a genome-scale metabolic model of Bradyrhizobium japonicum E109, version 2.01: 17 reactions and 10 genes.

- Glyceraldehyde 3-phosphate + H+ + Pyruvate -> CO2 + 1-deoxy-D-xylulose 5-phosphate in the cytosol. 1-deoxy-D-xylulose 5-phosphate synthase (EC 4.1.3.37), encoded by Bradyrhizobium_japonicum_E109__.RAST.CDS.7454. MetaNetX MNXR55306.
- 1-deoxy-D-xylulose 5-phosphate + H+ + NADPH <-> 2-C-methyl-D-erythritol 4-phosphate + NADP+ in the cytosol. 1-deoxy-D-xylulose reductoisomerase, reversible (EC 1.1.1.267), encoded by Bradyrhizobium_japonicum_E109__.RAST.CDS.5106. MetaNetX MNXR1818.
- 2-C-methyl-D-erythritol 4-phosphate + CTP + H+ -> 4-(cytidine 5-diphospho)-2-C-methyl-D-erythritol + Diphosphate in the cytosol. 2-C-methyl-D-erythritol 4-phosphate cytidylyltransferase (EC 2.7.7.60), encoded by Bradyrhizobium_japonicum_E109__.RAST.CDS.5522. MetaNetX MNXR69431.
- 4-(cytidine 5-diphospho)-2-C-methyl-D-erythritol + ATP -> 2-phospho-4-(cytidine 5-diphospho)-2-C-methyl-D-erythritol + ADP + H+ in the cytosol. 4-(cytidine 5-diphospho)-2-C-methyl-D-erythritol kinase (EC 2.7.1.148), encoded by Bradyrhizobium_japonicum_E109__.RAST.CDS.7618. MetaNetX MNXR1102.
- 2-phospho-4-(cytidine 5-diphospho)-2-C-methyl-D-erythritol -> 2-C-methyl-D-erythritol 2,4-cyclodiphosphate + CMP in the cytosol. 2-C-methyl-D-erythritol 2,4-cyclodiphosphate synthase (EC 4.6.1.12), encoded by Bradyrhizobium_japonicum_E109__.RAST.CDS.5522. MetaNetX MNXR3474.
- 2-C-methyl-D-erythritol 2,4-cyclodiphosphate + NADH -> 1-hydroxy-2-methyl-2-(E)-butenyl 4-diphosphate + H2O + NAD+ in the cytosol. 2C-methyl-D-erythritol 2,4 cyclodiphosphate dehydratase (EC 1.17.7.1), encoded by Bradyrhizobium_japonicum_E109__.RAST.CDS.985. MetaNetX MNXR55700.
- 1-hydroxy-2-methyl-2-(E)-butenyl 4-diphosphate + H+ + NADH -> Dimethylallyl diphosphate + H2O + NAD+ in the cytosol. 1-hydroxy-2-methyl-2-(E)-butenyl 4-diphosphate reductase (dmpp) (EC 1.17.1.2), encoded by Bradyrhizobium_japonicum_E109__.RAST.CDS.1426 or Bradyrhizobium_japonicum_E109__.RAST.CDS.7055. MetaNetX MNXR68731.
- 1-hydroxy-2-methyl-2-(E)-butenyl 4-diphosphate + H+ + NADPH <-> Dimethylallyl diphosphate + H2O + NADP+ in the cytosol. 4-hydroxy-3-methylbut-2-enyl diphosphate reductase (NADP), reversible (EC 1.17.1.2), encoded by Bradyrhizobium_japonicum_E109__.RAST.CDS.1426 or Bradyrhizobium_japonicum_E109__.RAST.CDS.7055. MetaNetX MNXR71767.
- 1-hydroxy-2-methyl-2-(E)-butenyl 4-diphosphate + H+ + NADH -> H2O + Isopentenyl diphosphate + NAD+ in the cytosol. 1-hydroxy-2-methyl-2-(E)-butenyl 4-diphosphate reductase (ipdp) (EC 1.17.1.2), encoded by Bradyrhizobium_japonicum_E109__.RAST.CDS.1426 or Bradyrhizobium_japonicum_E109__.RAST.CDS.7055. MetaNetX MNXR55660.
- all-trans-Heptaprenyl diphosphate + Isopentenyl diphosphate -> all-trans-Octaprenyl diphosphate + Diphosphate in the cytosol. all-trans-Heptaprenyltransferase (EC 2.5.1.90), no gene assigned. MetaNetX MNXR74518.
- all-trans-Hexaprenyl diphosphate + Isopentenyl diphosphate -> all-trans-Heptaprenyl diphosphate + Diphosphate in the cytosol. trans-hexaprenyltranstransferase (EC 2.5.1.30), no gene assigned. MetaNetX MNXR69238.
- Farnesyl diphosphate + 3 Isopentenyl diphosphate -> all-trans-Hexaprenyl diphosphate + 3 Diphosphate in the cytosol. Hexaprenyl-pyrophosphate-synthase (EC 2.5.1.83), no gene assigned. MetaNetX MNXR57406.
- 1-hydroxy-2-methyl-2-(E)-butenyl 4-diphosphate + H+ + NADPH -> H2O + Isopentenyl diphosphate + NADP+ in the cytosol. isopentenyl-diphosphateNAD(P)+ oxidoreductase (EC 1.17.1.2), encoded by Bradyrhizobium_japonicum_E109__.RAST.CDS.7055 or Bradyrhizobium_japonicum_E109__.RAST.CDS.1426. MetaNetX MNXR57060.
- 2 2-trans,6-trans,10-trans-geranylgeranyl diphosphate(3-) <-> Prephytoene diphosphate + Diphosphate in the cytosol. geranylgeranyltransferase (EC 2.5.1.32), encoded by Bradyrhizobium_japonicum_E109__.RAST.CDS.5244 or Bradyrhizobium_japonicum_E109__.RAST.CDS.7061. MetaNetX MNXR71200.
- Prephytoene diphosphate <-> Phytoene + Diphosphate in the cytosol. geranylgeranyltransferase (EC 2.5.1.32), encoded by Bradyrhizobium_japonicum_E109__.RAST.CDS.7061 or Bradyrhizobium_japonicum_E109__.RAST.CDS.5244. MetaNetX MNXR8603.
- Prephytoene diphosphate <-> 15-cis-Phytoene + Diphosphate in the cytosol. geranylgeranyltransferase (EC 2.5.1.32), encoded by Bradyrhizobium_japonicum_E109__.RAST.CDS.5244 or Bradyrhizobium_japonicum_E109__.RAST.CDS.7061. MetaNetX MNXR15602.
- 4-hydroxybenzoate + all-trans-Nonaprenyl diphosphate; solanesyl diphosphate <-> Nonaprenyl-4-hydroxybenzoate + Diphosphate in the cytosol. solanesyl-diphosphate:4-hydroxybenzoate nonaprenyltransferase, encoded by Bradyrhizobium_japonicum_E109__.RAST.CDS.1842.

Subsystem: Terpenoid backbone biosynthesis